A KEGG organism pathway
Organism: Allobranchiibius sp. GilTou73 (Prokaryotes > Bacteria > Actinomycetota > Allobranchiibius)
Projected from a reference pathway through KEGG orthologs, so not all of it need apply to this organism.

## Reactions
Thiamin monophosphate => Thiamin diphosphate. ATP + Thiamin monophosphate <=> ADP + Thiamin diphosphate (R00617, EC 2.7.4.16). Catalysed by thiamine-monophosphate kinase: thiL (LVQ62_15800).
Thiamin monophosphate => Thiamine. Thiamin monophosphate + H2O <=> Thiamine + Orthophosphate (R02135, EC 3.1.3.1, 3.1.3.100). Catalysed by alkaline phosphatase: phoA (LVQ62_14020); ribosome biogenesis GTPase / thiamine phosphate phosphatase: rsgA (LVQ62_16530).
Thiamin diphosphate => Thiamin monophosphate. Thiamin diphosphate + H2O <=> Thiamin monophosphate + Orthophosphate (R00615, EC 3.6.1.-). Catalysed by ribosome biogenesis GTPase / thiamine phosphate phosphatase: rsgA.
Thiamin diphosphate => Thiamin triphosphate. Thiamin diphosphate + ADP <=> Thiamin triphosphate + AMP (R11319, EC 2.7.4.3). Catalysed by adenylate kinase: LVQ62_07320.
D-Glyceraldehyde 3-phosphate + Pyruvate => 1-Deoxy-D-xylulose 5-phosphate. Pyruvate + D-Glyceraldehyde 3-phosphate <=> 1-Deoxy-D-xylulose 5-phosphate + CO2 (R05636, EC 2.2.1.7). Catalysed by 1-deoxy-D-xylulose-5-phosphate synthase: dxs (LVQ62_10830), LVQ62_17060.
[Enzyme]-cysteine + L-Cysteine => [Enzyme]-S-sulfanylcysteine. [Enzyme]-cysteine + L-Cysteine <=> [Enzyme]-S-sulfanylcysteine + L-Alanine (R07460, EC 2.8.1.7). Catalysed by cysteine desulfurase: LVQ62_08920.

Name of this pathway: Thiamine metabolism - Allobranchiibius sp. GilTou73
KEGG pathway alx00730
Class: Metabolism > Metabolism of cofactors and vitamins
